Tetrahydrofolate biosynthesis in Actinomadura rubrisoli

Class: Cofactor biosynthesis. Proteins placed by automatic annotation (unreviewed entries).

Sub-pathway: 2-amino-4-hydroxy-6-hydroxymethyl-7,8-dihydropteridine diphosphate from 7,8-dihydroneopterin triphosphate
Step 3 of 4: dihydroneopterin aldolase (EC 4.1.2.25). Genes: folB (E1298_28740, A0A4R5B3B4)
  7,8-dihydroneopterin = 6-hydroxymethyl-7,8-dihydropterin + glycolaldehyde [RHEA:10540]
Step 4 of 4: 2-amino-4-hydroxy-6-hydroxymethyldihydropteridine diphosphokinase (EC 2.7.6.3). Genes: folK (E1298_28735, A0A4R5B2S3)
  6-hydroxymethyl-7,8-dihydropterin + ATP = (7,8-dihydropterin-6-yl)methyl diphosphate + AMP + H(+) [RHEA:11412]
